Isopentenyl diphosphate biosynthesis via DXP pathway in Liquorilactobacillus oeni DSM 19972

Class: Isoprenoid biosynthesis. Proteins placed by automatic annotation (unreviewed entries).

Sub-pathway: isopentenyl diphosphate from 1-deoxy-D-xylulose 5-phosphate
Step 3 of 6: 4-(cytidine 5'-diphospho)-2-C-methyl-D-erythritol kinase (EC 2.7.1.148). Genes: ispE (FD46_GL000193, A0A0R1MLF1)
  4-CDP-2-C-methyl-D-erythritol + ATP = 4-CDP-2-C-methyl-D-erythritol 2-phosphate + ADP + H(+) [RHEA:18437]
